# Protein modification > phosphorylation > protein kinase (WEE)

Organism: Oryza sativa ssp. japonica
Source: MapMan bin assignment (PLAZA 5.0)

Genes assigned to this bin (1):
- LOC4328224 (wee1-like protein kinase)

Identifier: 18.4.19
Parent bin: Protein modification > phosphorylation
